Carbohydrate-active enzymes of one genome, by CAZy family (locus or protein name [GenBank protein]).
Glycoside Hydrolases (GH) in 48 proteins; GlycosylTransferases (GT) in 35 proteins; Polysaccharide Lyases (PL) in 2 proteins; Carbohydrate Esterases (CE) in 3 proteins; Auxiliary Activitys (AA) in 2 proteins; Carbohydrate-Binding Modules (CBM) in 20 proteins

GH1
  BSR23_020390 (AscB) [QEL42445.1]
GH2
  BSR23_004680 (EbgA) [QEL39465.1]
  BSR23_019485 [QEL42280.1]
GH3
  BSR23_014965 (NagZ) [QEL41309.1]
GH4
  BSR23_021555 [QEL42662.1]
  BSR23_002935 [QEL39173.1]
GH5
  BSR23_004720 [QEL39472.1]
GH9
  BSR23_003865 [QEL39320.1]
GH13
  BSR23_021940 [QEL42735.1]
  BSR23_000110 [QEL38711.1]
  BSR23_024590 (AmyS) [QEL43228.1]
  BSR23_018980 [QEL42185.1]
  BSR23_022055 [QEL43545.1]
  BSR23_021815 [QEL42711.1]
  BSR23_013995 (TreC) [QEL41132.1]
GH18
  BSR23_023665 [QEL43059.1]
GH18+CBM5
  BSR23_021055 [QEL42565.1]
GH19+CBM5
  BSR23_014475 [QEL41224.1]
GH20
  BSR23_013665 [QEL41088.1]
  BSR23_003855 [QEL39318.1]
GH23
  BSR23_003075 (MltC) [QEL39179.1]
  BSR23_014230 (MltF) [QEL41179.1]
  BSR23_014905 [QEL41297.1]
  BSR23_019985 [QEL42369.1]
  BSR23_014930 (SltY) [QEL41302.1]
GH23+CBM50+CBM50+CBM50
  BSR23_005240 [QEL39572.1]
GH36
  BSR23_011585 [QEL40698.1]
GH43
  BSR23_019050 [QEL42197.1]
GH63
  BSR23_020820 [QEL42521.1]
GH73
  BSR23_013515 (FlgJ) [QEL41062.1]
GH77
  BSR23_021925 (MalQ) [QEL42732.1]
GH94
  BSR23_003850 [QEL39317.1]
GH102
  BSR23_004865 (MltA) [QEL39501.1]
GH103
  BSR23_013050 [QEL40974.1]
GH127
  BSR23_019090 [QEL42204.1]
GHnc
  BSR23_026610 [QEL43621.1]
  BSR23_003590 [QEL39268.1]
  BSR23_004475 [QEL39428.1]
  BSR23_012825 [QEL40932.1]
  BSR23_009710 [QEL40350.1]
  BSR23_006495 (MltG) [QEL39805.1]
  BSR23_013950 [QEL41123.1]
GT2
  BSR23_019305 [QEL42246.1]
  BSR23_016715 [QEL41632.1]
  BSR23_006640 [QEL39832.1]
  BSR23_010090 [QEL40417.1]
  BSR23_021650 [QEL42679.1]
  BSR23_016505 [QEL41596.1]
  BSR23_016665 (fragment) [QEL41622.1]
  BSR23_012880 [QEL40942.1]
  BSR23_016720 [QEL41633.1]
  BSR23_016545 (fragment) [QEL41603.1]
GT4
  BSR23_010045 [QEL40409.1]
  BSR23_016655 (fragment) [QEL41621.1]
  BSR23_016650 (fragment) [QEL41620.1]
  BSR23_022965 [QEL42931.1]
  BSR23_021645 [QEL43543.1]
  BSR23_010085 [QEL40416.1]
  BSR23_010055 [QEL40411.1]
  BSR23_010050 [QEL40410.1]
  BSR23_022980 [QEL42934.1]
GT5
  BSR23_012205 (GlgA) [QEL40816.1]
GT9
  BSR23_016635 (WaaF) [QEL41617.1]
  BSR23_016710 [QEL41631.1]
GT19
  BSR23_005195 (LpxB) [QEL39563.1]
GT25
  BSR23_016645 [QEL41619.1]
GT28
  BSR23_015390 (MurG) [QEL41387.1]
GT30
  BSR23_016640 [QEL41618.1]
GT35
  BSR23_021920 [QEL42731.1]
GT51
  BSR23_003800 (MrcB) [QEL39307.1]
  BSR23_002160 [QEL39043.1]
  BSR23_021935 (MtgA) [QEL42734.1]
GT119
  BSR23_015395 (FtsW) [QEL41388.1]
  BSR23_013945 (RodA) [QEL41122.1]
  BSR23_021260 (RodA) [QEL42604.1]
GT121
  BSR23_010065 [QEL41887.1]
GTnc
  BSR23_010070 [QEL40413.1]
PL9
  BSR23_020900 [QEL42537.1]
PL22
  BSR23_020890 [QEL42535.1]
CE4+CBM12+CBM12
  BSR23_002915 (CoD) [QEL39169.1]
CE9
  BSR23_013295 (NagA) [QEL41021.1]
CE11
  BSR23_015365 (LpxC) [QEL41382.1]
AA10+CBM5
  BSR23_020870 [QEL42531.1]
AA10+CBM73
  BSR23_022030 (GbpA) [QEL42753.1]
CBM5+CBM73
  BSR23_009290 [QEL40272.1]
CBM5+CBM73+GH18
  BSR23_005025 [QEL39533.1]
CBM5+GH18+CBM5
  BSR23_025315 [QEL43364.1]
CBM34+GH13
  BSR23_006345 (MalZ) [QEL39777.1]
CBM41+CBM48+GH13
  BSR23_021830 (PulA) [QEL42714.1]
CBM48+GH13
  BSR23_021930 (GlgB) [QEL42733.1]
  BSR23_021795 (GlgX) [QEL42707.1]
CBM50
  BSR23_000480 [QEL38780.1]
  BSR23_003455 [QEL39252.1]
CBM50+CBM50+CBM50
  BSR23_001815 [QEL38979.1]
CBM69
  BSR23_021810 [QEL42710.1]

Together, these records describe Vibrio parahaemolyticus MVP1.